A KEGG organism pathway
Organism: Elizabethkingia bruuniana (Prokaryotes > Bacteria > Bacteroidota > Elizabethkingia)
Genes are placed on KEGG's reference pathway by orthology. The organism may not use every step.

Reaction sequence 1
1. Dimethylallyl diphosphate + Isopentenyl diphosphate => Geranyl diphosphate. Dimethylallyl diphosphate + Isopentenyl diphosphate <=> Diphosphate + Geranyl diphosphate (R01658, EC 2.5.1.1). Catalysed by geranylgeranyl diphosphate synthase, type II: AYC65_10145.
2. Geranyl diphosphate + Isopentenyl diphosphate => trans,trans-Farnesyl diphosphate. Geranyl diphosphate + Isopentenyl diphosphate <=> Diphosphate + trans,trans-Farnesyl diphosphate (R02003, EC 2.5.1.10). Catalysed by geranylgeranyl diphosphate synthase, type II: AYC65_10145.
3. trans,trans-Farnesyl diphosphate + Isopentenyl diphosphate => Geranylgeranyl diphosphate. trans,trans-Farnesyl diphosphate + Isopentenyl diphosphate <=> Diphosphate + Geranylgeranyl diphosphate (R02061, EC 2.5.1.29). Catalysed by geranylgeranyl diphosphate synthase, type II: AYC65_10145.

Reaction sequence 2 (genes listed for only part of it)
1. Acetyl-CoA <=> Acetoacetyl-CoA. 2 Acetyl-CoA <=> CoA + Acetoacetyl-CoA (R00238, EC 2.3.1.9). Catalysed by acetyl-CoA C-acetyltransferase: AYC65_06945, AYC65_12810, AYC65_12825.
2. Acetoacetyl-CoA + Acetyl-CoA => (S)-3-Hydroxy-3-methylglutaryl-CoA. (S)-3-Hydroxy-3-methylglutaryl-CoA + CoA <=> Acetyl-CoA + H2O + Acetoacetyl-CoA (R01978, EC 2.3.3.10). Catalysed by hydroxymethylglutaryl-CoA synthase: AYC65_01530.
3. (S)-3-Hydroxy-3-methylglutaryl-CoA => (R)-Mevalonate. Reaction R02082. No gene is listed for this step.
4. (R)-Mevalonate => (R)-5-Phosphomevalonate. ATP + (R)-Mevalonate <=> ADP + (R)-5-Phosphomevalonate (R02245, EC 2.7.1.36). Catalysed by mevalonate kinase: AYC65_08170.
5. (R)-5-Phosphomevalonate => (R)-5-Diphosphomevalonate. Reaction R03245. No gene is listed for this step.
6. (R)-5-Diphosphomevalonate => Isopentenyl diphosphate. ATP + (R)-5-Diphosphomevalonate <=> ADP + Orthophosphate + Isopentenyl diphosphate + CO2 (R01121, EC 4.1.1.33). Catalysed by diphosphomevalonate decarboxylase: AYC65_01460.
7. Isopentenyl diphosphate <=> Dimethylallyl diphosphate (R01123, EC 5.3.3.2). Catalysed by isopentenyl-diphosphate Delta-isomerase: AYC65_07980.

Further reactions
- (S)-3-Hydroxy-3-methylglutaryl-CoA <=> (R)-Mevalonate. (R)-Mevalonate + CoA + 2 NAD+ <=> (S)-3-Hydroxy-3-methylglutaryl-CoA + 2 NADH + 2 H+ (R02081, EC 1.1.1.88). Catalysed by hydroxymethylglutaryl-CoA reductase: AYC65_14115.
- trans,trans-Farnesyl diphosphate => di-trans,poly-cis-Undecaprenyl diphosphate. trans,trans-Farnesyl diphosphate + 8 Isopentenyl diphosphate <=> di-trans,poly-cis-Undecaprenyl diphosphate + 8 Diphosphate (R06447, EC 2.5.1.31). Catalysed by undecaprenyl diphosphate synthase: AYC65_16205.
- trans,trans-Farnesyl diphosphate => all-trans-Octaprenyl diphosphate. trans,trans-Farnesyl diphosphate + 5 Isopentenyl diphosphate <=> all-trans-Octaprenyl diphosphate + 5 Diphosphate (R09248, EC 2.5.1.90). Catalysed by octaprenyl-diphosphate synthase: AYC65_05940.

Name of this pathway: Terpenoid backbone biosynthesis - Elizabethkingia bruuniana
KEGG pathway egm00900
Class: Metabolism > Metabolism of terpenoids and polyketides

Terpenoids, also known as isoprenoids, are a large class of natural products consisting of isoprene (C5) units. There are two biosynthetic pathways, the mevalonate pathway and the non-mevalonate pathway or the MEP/DOXP pathway, for the terpenoid building blocks: isopentenyl diphosphate (IPP) and dimethylallyl diphosphate (DMAPP). The action of prenyltransferases then generates higher-order building blocks: geranyl diphosphate (GPP), farsenyl diphosphate (FPP), and geranylgeranyl diphosphate (GGPP), which are the precursors of monoterpenoids (C10), sesquiterpenoids (C15), and diterpenoids (C20), respectively. Condensation of these building blocks gives rise to the precursors of sterols (C30) and carotenoids (C40). The MEP/DOXP pathway is absent in higher animals and fungi, but in green plants the MEP/DOXP and mevalonate pathways co-exist in separate cellular compartments. The MEP/DOXP pathway, operating in the plastids, is responsible for the formation of essential oil monoterpenes and linalyl acetate, some sesquiterpenes, diterpenes, and carotenoids and phytol. The mevalonate pathway, operating in the cytosol, gives rise to triterpenes, sterols, and most sesquiterpenes.

Modules complete in this genome
- C10-C20 isoprenoid biosynthesis, bacteria (M00364)
